Organism: Bifidobacterium reuteri DSM 23975. Proteins placed by automatic annotation (unreviewed entries).

Sub-pathway: L-threonine from L-aspartate
Step 1 of 5: aspartate kinase (EC 2.7.2.4). Genes: BREU_2129 (A0A087CKZ5), BREU_2130 (A0A087CKZ6)
  L-aspartate + ATP = 4-phospho-L-aspartate + ADP [RHEA:23776]
Step 3 of 5: homoserine dehydrogenase (EC 1.1.1.3). Genes: BREU_1137 (A0A087CM71)
  L-homoserine + NAD(+) = L-aspartate 4-semialdehyde + NADH + H(+) [RHEA:15757]
  L-homoserine + NADP(+) = L-aspartate 4-semialdehyde + NADPH + H(+) [RHEA:15761]
Step 4 of 5: homoserine kinase (EC 2.7.1.39). Genes: thrB (BREU_1136, A0A087CM70)
  L-homoserine + ATP = O-phospho-L-homoserine + ADP + H(+) [RHEA:13985]

Pathway: L-threonine biosynthesis (amino-acid biosynthesis) in Bifidobacterium reuteri DSM 23975.
